L-methionine biosynthesis via salvage pathway in Aspergillus fijiensis CBS 313.89

Class: Amino-acid biosynthesis. Proteins placed by automatic annotation (unreviewed entries).

Sub-pathway: S-methyl-5-thio-alpha-D-ribose 1-phosphate from S-methyl-5'-thioadenosine (phosphorylase route)
Step 1 of 1: S-methyl-5'-thioadenosine phosphorylase (EC 2.4.2.28). Genes: BO72DRAFT_477475 (A0A8G1RR23)
  S-methyl-5'-thioadenosine + phosphate = 5-(methylsulfanyl)-alpha-D-ribose 1-phosphate + adenine [RHEA:11852]

Sub-pathway: L-methionine from S-methyl-5-thio-alpha-D-ribose 1-phosphate
Step 1 of 6: S-methyl-5-thioribose-1-phosphate isomerase (EC 5.3.1.23). Genes: MRI1 (BO72DRAFT_443950, A0A8G1W487)
  5-(methylsulfanyl)-alpha-D-ribose 1-phosphate = 5-(methylsulfanyl)-D-ribulose 1-phosphate [RHEA:19989]
Step 2 of 6: methylthioribulose 1-phosphate dehydratase (EC 4.2.1.109). Genes: MDE1 (BO72DRAFT_410814, A0A8G1VVK4)
  5-(methylsulfanyl)-D-ribulose 1-phosphate = 5-methylsulfanyl-2,3-dioxopentyl phosphate + H2O [RHEA:15549]
Step 5 of 6: acireductone dioxygenase (Ni(2+)-requiring) (EC 1.13.11.53); acireductone dioxygenase (Fe(2+)-requiring) (EC 1.13.11.54). Genes: ADI1 (BO72DRAFT_424590, A0A8G1RXR7)
  1,2-dihydroxy-5-(methylsulfanyl)pent-1-en-3-one + O2 = 3-(methylsulfanyl)propanoate + CO + formate + 2 H(+) [RHEA:14161]
  1,2-dihydroxy-5-(methylsulfanyl)pent-1-en-3-one + O2 = 4-methylsulfanyl-2-oxobutanoate + formate + 2 H(+) [RHEA:24504]
